A KEGG organism pathway
Organism: Fulmarus glacialis (Northern fulmar) (Eukaryotes > Animals > Birds > other Neoaves)
The steps and any description are KEGG's general ones. This genome's genes are matched to them by orthology.

Reactions:
- Capecitabine (JAN/USP/INN) => 5'-Deoxy-5-fluorocytidine. Capecitabine + H2O <=> 5'-Deoxy-5-fluorocytidine + 1-Pentanol + CO2 (R08220, EC 3.1.1.1). Catalysed by carboxylesterase 1: CES1 (104074764); carboxylesterase 2: 104082589.
- 5'-Deoxy-5-fluorocytidine => Doxifluridine (JP19/INN). 5'-Deoxy-5-fluorocytidine + H2O <=> 5'-Deoxy-5-fluorouridine + Ammonia (R08221, EC 3.5.4.5). Catalysed by cytidine deaminase: CDA (104077216); cytidine deaminase: CDADC1 (104077017).
- 5,6-Dihydro-5-fluorouracil => alpha-Fluoro-beta-ureidopropionic acid. 5,6-Dihydro-5-fluorouracil + H2O <=> alpha-Fluoro-beta-ureidopropionic acid (R08227, EC 3.5.2.2). Catalysed by dihydropyrimidinase: DPYS (104074709).
- alpha-Fluoro-beta-ureidopropionic acid => alpha-Fluoro-beta-alanine. alpha-Fluoro-beta-ureidopropionic acid + H2O <=> alpha-Fluoro-beta-alanine + CO2 + Ammonia (R08228, EC 3.5.1.6). Catalysed by beta-ureidopropionase: UPB1 (104080590).
- Fluorouracil (JP19/USP/INN) <=> 5-Fluorouridine. 5-FU + alpha-D-Ribose 1-phosphate <=> 5-Fluorouridine + Orthophosphate (R08229, EC 2.4.2.3). Catalysed by uridine phosphorylase: UPP1 (104073500), 104075020.
- 5-Fluorouridine => 5-Fluorouridine monophosphate. 5-Fluorouridine + ATP <=> 5-Fluorouridine monophosphate + ADP (R08232, EC 2.7.1.48). Catalysed by uridine kinase: UCK1 (104073996), UCKL1 (104074901), UCK2 (104075876).
- 5-Fluorouridine monophosphate => 5-Fluorouridine diphosphate. ATP + 5-Fluorouridine monophosphate <=> ADP + 5-Fluorouridine diphosphate (R11891, EC 2.7.4.14). Catalysed by UMP-CMP kinase: CMPK1 (104077884).
- 5-Fluorouridine diphosphate => 5-Fluorodeoxyuridine diphosphate. 5-Fluorodeoxyuridine diphosphate + Thioredoxin disulfide + H2O <=> 5-Fluorouridine diphosphate + Thioredoxin (R11893, EC 1.17.4.1). Catalysed by ribonucleoside-diphosphate reductase subunit M1: RRM1 (104079158); ribonucleoside-diphosphate reductase subunit M2: 104070504, RRM2B (104072565).
- 5-Fluorodeoxyuridine diphosphate => 5-Fluorodeoxyuridine triphosphate. ATP + 5-Fluorodeoxyuridine diphosphate <=> ADP + 5-Fluorodeoxyuridine triphosphate (R11895, EC 2.7.4.6). Catalysed by nucleoside-diphosphate kinase: 104069605, NME3 (104069772), NME6 (104070618), 104071400, NME7 (104073368).
- 5-Fluorodeoxyuridine triphosphate => 5-Fluorodeoxyuridine monophosphate. 5-Fluorodeoxyuridine triphosphate + H2O <=> 5-Fluorodeoxyuridine monophosphate + Diphosphate (R11896, EC 3.6.1.23). Catalysed by dUTP diphosphatase: DUT (104074889).
- 5-Fluorodeoxyuridine monophosphate => 5-Fluorodeoxyuridine diphosphate. ATP + 5-Fluorodeoxyuridine monophosphate <=> ADP + 5-Fluorodeoxyuridine diphosphate (R11892, EC 2.7.4.14). Catalysed by UMP-CMP kinase: CMPK1.
- 5-Fluorouridine diphosphate => 5-Fluorouridine triphosphate. ATP + 5-Fluorouridine diphosphate <=> ADP + 5-Fluorouridine triphosphate (R11894, EC 2.7.4.6). Catalysed by nucleoside-diphosphate kinase: 104069605, NME3, NME6, 104071400, NME7.
- Floxuridine (USP/INN) => 5-Fluorodeoxyuridine monophosphate. 5-Fluorodeoxyuridine + ATP <=> 5-Fluorodeoxyuridine monophosphate + ADP (R08233, EC 2.7.1.21). Catalysed by thymidine kinase: TK1 (104069782), TK2 (104082222).
- Fluorouracil (JP19/USP/INN) => 5-Fluorouridine monophosphate. 5-FU + 5-Phospho-alpha-D-ribose 1-diphosphate <=> 5-Fluorouridine monophosphate + Diphosphate (R08231, EC 2.4.2.10). Catalysed by uridine monophosphate synthetase: UMPS (104070559).
- Mercaptopurine (INN) => 6-Thiourate. 6-Mercaptopurine + 2 H2O + 2 Oxygen <=> 6-Thiourate + 2 Hydrogen peroxide (R08235, EC 1.17.3.2). Catalysed by xanthine dehydrogenase/oxidase: XDH (104078855).
- Mercaptopurine (INN) => 6-Methylmercaptopurine. 6-Mercaptopurine + S-Adenosyl-L-methionine <=> 6-Methylmercaptopurine + S-Adenosyl-L-homocysteine (R08236, EC 2.1.1.67). Catalysed by thiopurine S-methyltransferase: TPMT (104074687).
- 6-Methylmercaptopurine => 6-Methylthiopurine 5'-monophosphate ribonucleotide. 6-Methylmercaptopurine + 5-Phospho-alpha-D-ribose 1-diphosphate <=> 6-Methylthiopurine 5'-monophosphate ribonucleotide + Diphosphate (R08238, EC 2.4.2.8). Catalysed by hypoxanthine phosphoribosyltransferase: 104071694, 104075542.
- Mercaptopurine (INN) => 6-Thioinosine-5'-monophosphate. 6-Mercaptopurine + 5-Phospho-alpha-D-ribose 1-diphosphate <=> 6-Thioinosine-5'-monophosphate + Diphosphate (R08237, EC 2.4.2.8). Catalysed by hypoxanthine phosphoribosyltransferase: 104071694, 104075542.
- 6-Thioinosine-5'-monophosphate => 6-Methylthiopurine 5'-monophosphate ribonucleotide. 6-Thioinosine-5'-monophosphate + S-Adenosyl-L-methionine <=> 6-Methylthiopurine 5'-monophosphate ribonucleotide + S-Adenosyl-L-homocysteine (R08239, EC 2.1.1.67). Catalysed by thiopurine S-methyltransferase: TPMT.
- 6-Thioinosine-5'-monophosphate => 6-Thioxanthine 5'-monophosphate. 6-Thioinosine-5'-monophosphate + NAD+ + H2O <=> 6-Thioxanthine 5'-monophosphate + NADH + H+ (R08240, EC 1.1.1.205). Catalysed by IMP dehydrogenase: IMPDH2 (104079235).
- 6-Thioxanthine 5'-monophosphate => 6-Thioguanosine monophosphate. 6-Thioxanthine 5'-monophosphate + ATP + L-Glutamine + H2O <=> 6-Thioguanosine monophosphate + AMP + Diphosphate + L-Glutamate (R08244, EC 6.3.5.2). Catalysed by GMP synthase (glutamine-hydrolysing): GMPS (104076452).
- 6-Thioguanosine monophosphate => 6-Methylthioguanosine monophosphate. 6-Thioguanosine monophosphate + S-Adenosyl-L-methionine <=> 6-Methylthioguanosine monophosphate + S-Adenosyl-L-homocysteine (R08246, EC 2.1.1.67). Catalysed by thiopurine S-methyltransferase: TPMT.
- 6-Mercaptopurine ribonucleoside triphosphate => 6-Thioinosine-5'-monophosphate. 6-Mercaptopurine ribonucleoside triphosphate + H2O <=> 6-Thioinosine-5'-monophosphate + Diphosphate (R08243, EC 3.6.1.66). Catalysed by XTP/dITP diphosphohydrolase: ITPA (104074719).
- Tioguanine (INN) => 6-Thioguanosine monophosphate. Thioguanine + 5-Phospho-alpha-D-ribose 1-diphosphate <=> 6-Thioguanosine monophosphate + Diphosphate (R08245, EC 2.4.2.8). Catalysed by hypoxanthine phosphoribosyltransferase: 104071694, 104075542.
- Isoniazid (JP19/USP/INN) => N-Acetylisoniazid. Acetyl-CoA + Isoniazid <=> CoA + N-Acetylisoniazid (R08248, EC 2.3.1.5). Catalysed by arylamine N-acetyltransferase: 104069109, 104070059, 104072378.
- N-Acetylisoniazid => Isonicotinic acid + Acetylhydrazine. N-Acetylisoniazid + H2O <=> Acetylhydrazine + Isonicotinic acid (R08249, EC 3.1.1.1). Catalysed by carboxylesterase 1: CES1.
- Acetylhydrazine => N,N'-Diacetylhydrazine. Acetyl-CoA + Acetylhydrazine <=> CoA + N,N'-Diacetylhydrazine (R08250, EC 2.3.1.5). Catalysed by arylamine N-acetyltransferase: 104069109, 104070059, 104072378.
- Hydrazine => Acetylhydrazine. Acetyl-CoA + Hydrazine <=> CoA + Acetylhydrazine (R11902, EC 2.3.1.5). Catalysed by arylamine N-acetyltransferase: 104069109, 104070059, 104072378.
- Hepatotoxins => R-S-Glutathione. Hepatotoxins + Glutathione <=> R-S-Glutathione (R11905, EC 2.5.1.18). Catalysed by glutathione S-transferase: 104069857, 104069865, 104070693, 104070921, 104071039, GSTO1 (104071292), MGST1 (104071659), 104073128, MGST3 (104078040), MGST2 (104081486).
- Isoniazid (JP19/USP/INN) => Hydrazine + Isonicotinic acid. Isoniazid + H2O <=> Isonicotinic acid + Hydrazine (R08251, EC 3.1.1.1). Catalysed by carboxylesterase 1: CES1.
- Irinotecan (INN) => SN-38. Irinotecan + H2O <=> SN-38 + 1,4'-Bipiperidine-1'-carboxylic acid (R08255, EC 3.1.1.1). Catalysed by carboxylesterase 1: CES1; carboxylesterase 2: 104082589.
- SN-38 => SN38 glucuronide. SN-38 + UDP-glucuronate <=> SN38 glucuronide + UDP (R08259, EC 2.4.1.17). Catalysed by glucuronosyltransferase: 104074831, 104074834, 104074835, 104074836, 104078196, 104081675, 104082101.
- NPC => SN-38. NPC + H2O <=> SN-38 + 4-Amino-1-piperidinecarboxylic acid (R08258, EC 3.1.1.1). Catalysed by carboxylesterase 1: CES1; carboxylesterase 2: 104082589.
- Isoniazid (JP19/USP/INN) => Isonicotinoyl radical. Isoniazid + Hydrogen peroxide <=> Isonicotinoyl radical + Diimine + 2 H2O (R11906, EC 1.11.2.2). Catalysed by myeloperoxidase: 104083379, 104083380.

The pathway described above: Drug metabolism - other enzymes - Fulmarus glacialis (Northern fulmar)
KEGG pathway fga00983
Class: Metabolism > Xenobiotics biodegradation and metabolism
